A KEGG organism pathway
Organism: Xanthomonas vesicatoria (Prokaryotes > Bacteria > other Gammaproteobacteria > Xanthomonas)
Genes are placed on KEGG's reference pathway by orthology. The organism may not use every step.

Reaction sequence 1:
1. L-Glutamate => L-Glutamyl-tRNA(Glu). tRNA(Glu) + L-Glutamate + ATP <=> L-Glutamyl-tRNA(Glu) + Diphosphate + AMP (R05578, EC 6.1.1.17). Catalysed by glutamyl-tRNA synthetase: BJD12_05160.
2. L-Glutamyl-tRNA(Glu) => (S)-4-Amino-5-oxopentanoate. L-Glutamyl-tRNA(Glu) + NADPH + H+ <=> (S)-4-Amino-5-oxopentanoate + tRNA(Glu) + NADP+ (R04109, EC 1.2.1.70). Catalysed by glutamyl-tRNA reductase: BJD12_17635.
3. (S)-4-Amino-5-oxopentanoate => 5-Aminolevulinate. 5-Aminolevulinate <=> (S)-4-Amino-5-oxopentanoate (R02272, EC 5.4.3.8). Catalysed by glutamate-1-semialdehyde 2,1-aminomutase: BJD12_08070.
4. 5-Aminolevulinate => Porphobilinogen. 2 5-Aminolevulinate <=> Porphobilinogen + 2 H2O (R00036, EC 4.2.1.24). Catalysed by porphobilinogen synthase: BJD12_10915.
5. Porphobilinogen => Hydroxymethylbilane. 4 Porphobilinogen + H2O <=> Hydroxymethylbilane + 4 Ammonia (R00084, EC 2.5.1.61). Catalysed by hydroxymethylbilane synthase: BJD12_15940.
6. Hydroxymethylbilane => Uroporphyrinogen III. Hydroxymethylbilane <=> Uroporphyrinogen III + H2O (R03165, EC 4.2.1.75). Catalysed by uroporphyrinogen-III synthase: BJD12_13655.
7. Uroporphyrinogen III => Coproporphyrinogen III. Uroporphyrinogen III <=> Coproporphyrinogen III + 4 CO2 (R03197, EC 4.1.1.37). Catalysed by uroporphyrinogen decarboxylase: BJD12_05970.
8. Coproporphyrinogen III => Protoporphyrinogen IX. Coproporphyrinogen III + Oxygen <=> Protoporphyrinogen IX + 2 CO2 + 2 H2O (R03220, EC 1.3.3.3). Catalysed by coproporphyrinogen III oxidase: BJD12_11240.
9. Protoporphyrinogen IX => Protoporphyrin. Protoporphyrinogen IX + 3 Acceptor <=> Protoporphyrin + 3 Reduced acceptor (R12605, EC 1.3.99.-). Catalysed by protoporphyrinogen IX oxidase: BJD12_20430.
10. Protoporphyrin => Heme. Protoporphyrin + Fe2+ <=> Heme + 2 H+ (R00310, EC 4.98.1.1). Catalysed by protoporphyrin/coproporphyrin ferrochelatase: BJD12_11795.

Reaction sequence 2:
1. Cob(II)yrinate a,c diamide => Adenosyl cobyrinate a,c diamide. 2 ATP + 2 Cob(II)yrinate a,c diamide + [Reduced NADPH---hemoprotein reductase] <=> 2 Triphosphate + 2 Adenosyl cobyrinate a,c diamide + [Oxidized NADPH---hemoprotein reductase] (R12184, EC 2.5.1.17). Catalysed by cob(I)alamin adenosyltransferase: BJD12_17265; cob(I)alamin adenosyltransferase: BJD12_06795.
2. Adenosyl cobyrinate a,c diamide => Adenosyl cobyrinate hexaamide. Adenosyl cobyrinate a,c diamide + 4 L-Glutamine + 4 ATP + 4 H2O <=> Adenosyl cobyrinate hexaamide + 4 L-Glutamate + 4 Orthophosphate + 4 ADP (R05225, EC 6.3.5.10). Catalysed by adenosylcobyric acid synthase: BJD12_06780.
3. Adenosyl cobyrinate hexaamide => Adenosyl cobinamide. ATP + Adenosyl cobyrinate hexaamide + (R)-1-Aminopropan-2-ol <=> ADP + Orthophosphate + Adenosyl cobinamide (R07302, EC 6.3.1.10). Catalysed by cobalamin biosynthesis protein CobC: BJD12_06785; adenosylcobinamide-phosphate synthase: BJD12_06790.
4. Adenosyl cobinamide => Adenosyl cobinamide phosphate. Adenosyl cobinamide + ATP <=> Adenosyl cobinamide phosphate + ADP (R05221, EC 2.7.1.156). Catalysed by adenosylcobinamide kinase / adenosylcobinamide-phosphate guanylyltransferase: BJD12_06775. Alternatively: Adenosyl cobinamide + GTP <=> Adenosyl cobinamide phosphate + GDP (R06558, EC 2.7.1.156). Catalysed by adenosylcobinamide kinase / adenosylcobinamide-phosphate guanylyltransferase: BJD12_06775.
Alternative to steps 3-4: Adenosyl cobyrinate hexaamide => Adenosyl cobinamide phosphate. Adenosyl cobyrinate hexaamide + D-1-Aminopropan-2-ol O-phosphate + ATP <=> Adenosyl cobinamide phosphate + ADP + Orthophosphate (R06529, EC 6.3.1.10). Catalysed by cobalamin biosynthesis protein CobC: BJD12_06785; adenosylcobinamide-phosphate synthase: BJD12_06790.
5. Adenosyl cobinamide phosphate => Adenosine-GDP-cobinamide. Adenosyl cobinamide phosphate + GTP <=> Adenosine-GDP-cobinamide + Diphosphate (R05222, EC 2.7.7.62). Catalysed by adenosylcobinamide kinase / adenosylcobinamide-phosphate guanylyltransferase: BJD12_06775.
6. New starting compound: Dimethylbenzimidazole => N1-(5-Phospho-alpha-D-ribosyl)-5,6-dimethylbenzimidazole. Nicotinate D-ribonucleotide + Dimethylbenzimidazole <=> Nicotinate + N1-(5-Phospho-alpha-D-ribosyl)-5,6-dimethylbenzimidazole + H+ (R04148, EC 2.4.2.21). Catalysed by nicotinate-nucleotide--dimethylbenzimidazole phosphoribosyltransferase: BJD12_06770.
7. N1-(5-Phospho-alpha-D-ribosyl)-5,6-dimethylbenzimidazole => alpha-Ribazole. N1-(5-Phospho-alpha-D-ribosyl)-5,6-dimethylbenzimidazole + H2O <=> alpha-Ribazole + Orthophosphate (R04594, EC 3.1.3.73). Catalysed by alpha-ribazole phosphatase: BJD12_06765.
8. Adenosine-GDP-cobinamide + alpha-Ribazole => Cobamide coenzyme. Cobamide coenzyme + GMP <=> Adenosine-GDP-cobinamide + alpha-Ribazole (R05223, EC 2.7.8.26). Catalysed by adenosylcobinamide-GDP ribazoletransferase: BJD12_06760.

Reaction sequence 3:
1. L-Glutamyl-tRNA(Glu) => (S)-4-Amino-5-oxopentanoate. Reaction R04109 (BJD12_17635), as in step 2 of reaction sequence 1.
2. (S)-4-Amino-5-oxopentanoate => 5-Aminolevulinate. Reaction R02272 (BJD12_08070), as in step 3 of reaction sequence 1.
3. 5-Aminolevulinate => Porphobilinogen. Reaction R00036 (BJD12_10915), as in step 4 of reaction sequence 1.
4. Porphobilinogen => Hydroxymethylbilane. Reaction R00084 (BJD12_15940), as in step 5 of reaction sequence 1.
5. Hydroxymethylbilane => Uroporphyrinogen III. Reaction R03165 (BJD12_13655), as in step 6 of reaction sequence 1.
6. Uroporphyrinogen III => Precorrin 2. 2 S-Adenosyl-L-methionine + Uroporphyrinogen III <=> 2 S-Adenosyl-L-homocysteine + Precorrin 2 (R03194, EC 2.1.1.107). Catalysed by uroporphyrin-III C-methyltransferase / precorrin-2 dehydrogenase / sirohydrochlorin ferrochelatase: BJD12_07350; uroporphyrin-III C-methyltransferase: BJD12_01625; uroporphyrin-III C-methyltransferase: BJD12_13650.
7. Precorrin 2 => Sirohydrochlorin. Precorrin 2 + NAD+ <=> Sirohydrochlorin + NADH + H+ (R03947, EC 1.3.1.76). Catalysed by uroporphyrin-III C-methyltransferase / precorrin-2 dehydrogenase / sirohydrochlorin ferrochelatase: BJD12_07350; precorrin-2 dehydrogenase: BJD12_01585.
8. Sirohydrochlorin => Siroheme. Siroheme + 2 H+ <=> Fe2+ + Sirohydrochlorin (R02864, EC 4.99.1.4). Catalysed by uroporphyrin-III C-methyltransferase / precorrin-2 dehydrogenase / sirohydrochlorin ferrochelatase: BJD12_07350.

Further reactions:
Hydrogenobyrinate a,c diamide => Cob(II)yrinate a,c diamide. Hydrogenobyrinate a,c diamide + Cobalt ion + ATP + H2O <=> Cob(II)yrinate a,c diamide + Orthophosphate + ADP + H+ (R05227, EC 6.6.1.2). Catalysed by cobaltochelatase CobS: BJD12_22920.
Coproporphyrin III => Fe-coproporphyrin III. Fe-coproporphyrin III + 2 H+ <=> Coproporphyrin III + Fe2+ (R11329, EC 4.99.1.9). Catalysed by protoporphyrin/coproporphyrin ferrochelatase: BJD12_11795.
Cob(I)yrinate a,c diamide => Adenosyl cobyrinate a,c diamide. Cob(I)yrinate a,c diamide + ATP <=> Adenosyl cobyrinate a,c diamide + Triphosphate (R05220, EC 2.5.1.17). Catalysed by cob(I)alamin adenosyltransferase: BJD12_17265; cob(I)alamin adenosyltransferase: BJD12_06795.
Uroporphyrinogen I => Coproporphyrinogen I. Uroporphyrinogen I <=> Coproporphyrinogen I + 4 CO2 (R04972, EC 4.1.1.37). Catalysed by uroporphyrinogen decarboxylase: BJD12_05970.
Fe2+ => Fe3+. Oxygen + 4 Fe2+ + 4 H+ <=> 4 Fe3+ + 2 H2O (R00078, EC 1.16.3.1). Catalysed by bacterioferritin: BJD12_15115, BJD12_19005, BJD12_20610.
Heme => Heme O. Heme + H2O + trans,trans-Farnesyl diphosphate <=> Heme O + Diphosphate (R07411, EC 2.5.1.141). Catalysed by heme o synthase: BJD12_10245.
Heme O => Heme A. Heme O + H2O + 2 Acceptor <=> Heme A + 2 Reduced acceptor (R07412, EC 1.17.99.9). Catalysed by heme a synthase: BJD12_10250.
Cob(I)alamin => Cobamide coenzyme. ATP + Cob(I)alamin <=> Triphosphate + Cobamide coenzyme (R01492, EC 2.5.1.17). Catalysed by cob(I)alamin adenosyltransferase: BJD12_17265; cob(I)alamin adenosyltransferase: BJD12_06795.
Cobinamide => Adenosyl cobinamide. ATP + Cobinamide <=> Triphosphate + Adenosyl cobinamide (R07268, EC 2.5.1.17). Catalysed by cob(I)alamin adenosyltransferase: BJD12_17265; cob(I)alamin adenosyltransferase: BJD12_06795.

This pathway is Porphyrin metabolism - Xanthomonas vesicatoria.
KEGG pathway xve00860
Class: Metabolism > Metabolism of cofactors and vitamins

Modules complete in this genome:
Heme biosynthesis, plants and bacteria, glutamate => heme (M00121)
Cobalamin biosynthesis, cobyrinate a,c-diamide => cobalamin (M00122)
Siroheme biosynthesis, glutamyl-tRNA => siroheme (M00846)
